Path2Models BMID000000141736: Pantothenate and CoA biosynthesis
Organism: Sclerotinia sclerotiorum (strain ATCC 18683 / 1980 / Ss-1)
17 reactions and 20 genes.
The model assigns no subsystems; reactions are grouped by the KEGG pathway of their KEGG reaction, so a group may be only a fragment of its pathway. Arrows are two-way because the pipeline did not curate directions.

reaction | equation | compartment | EC | gene rule | PMID
MNXR392_i: pyruvate:pyruvate acetaldehydetransferase (decarboxylating) | H(+) + 2 pyruvate <=> CO(2) + 2-acetyllactate | intracellular | 2.2.1.6, 4.1.3.18 | SS1G_03926 or SS1G_06550 | -
MNXR3145_i: 2,3-Dihydroxy-3-methylbutanoate:NADP+ oxidoreductase (isomerizing) | H(+) + 2-acetyllactate + NADPH <=> NADP(+) + 2,3-dihydroxy-3-methylbutanoate | intracellular | 1.1.1.86 | SS1G_03855 | -
MNXR1535_i: 2,3-Dihydroxy-3-methylbutanoate hydro-lyase | 2,3-dihydroxy-3-methylbutanoate <=> H2O + 3-methyl-2-oxobutanoate | intracellular | 4.2.1.9 | SS1G_08852 or SS1G_08872 | -
MNXR32586_i: L-Valine:2-oxoglutarate aminotransferase | 3-methyl-2-oxobutanoate + L-glutamate <=> L-valine zwitterion + 2-oxoglutarate | intracellular | 2.6.1.42, 2.6.1.6 | SS1G_06885 or SS1G_10547 or SS1G_12816 | -
MNXR3626_i: 5,10-Methylenetetrahydrofolate:3-methyl-2-oxobutanoate hydroxymethyltransferase | (6R)-5,10-methylenetetrahydrofolate + H2O + 3-methyl-2-oxobutanoate <=> (6S)-5,6,7,8-tetrahydrofolate + 2-dehydropantoate | intracellular | 2.1.2.11 | SS1G_02278 | -
MNXR1788_i: (R)-Pantoate:NADP+ 2-oxidoreductase | H(+) + NADPH + 2-dehydropantoate <=> NADP(+) + (R)-pantoate | intracellular | 1.1.1.169 | SS1G_07507 or SS1G_13166 | -
MNXR4088_i: (R)-Pantoate:beta-alanine ligase (AMP-forming) | H(+) + diphosphate(3-) + AMP + (R)-pantothenate <=> beta-alanine zwitterion + ATP + (R)-pantoate | intracellular | 6.3.2.1 | SS1G_14040 | -
MNXR855_i: L-aspartate 1-carboxy-lyase (beta-alanine-forming) | H(+) + L-aspartate(1-) <=> CO(2) + beta-alanine zwitterion | intracellular | 4.1.1.11, 4.1.1.15 | SS1G_00795 or SS1G_05050 or SS1G_11735 | -
MNXR6078_i: Pantothenate amidohydrolase | H2O + (R)-pantothenate <=> beta-alanine zwitterion + (R)-pantoate | intracellular | 3.5.1.22 | SS1G_14040 | -
MNXR4382_i: N-[(R)-4'-Phosphopantothenoyl]-L-cysteine carboxy-lyase | H(+) + N-[(R)-4-phosphonatopantothenoyl]-L-cysteinate <=> CO(2) + D-pantetheine 4'-phosphate | intracellular | 4.1.1.36 | SS1G_10546 | -
MNXR5843_i: ATP:pantothenate 4'-phosphotransferase | H(+) + D-pantetheine 4'-phosphate + ADP <=> pantetheine + ATP | intracellular | 2.7.1.33, 2.7.1.34 | SS1G_02578 | -
MNXR1772_i: ATP:dephospho-CoA 3'-phosphotransferase | H(+) + CoA + ADP <=> ATP + 3'-dephospho-CoA(2-) | intracellular | 2.7.1.24 | SS1G_08848 | -
MNXR35618_i: CoA:apo-[acyl-carrier-protein] pantetheinephosphotransferase | CoA + apo-[acyl-carrier protein] <=> adenosine 3',5'-bisphosphate + holo-[acyl-carrier protein] | intracellular | 2.7.8.-, 2.7.8.7 | SS1G_02731 | -
MNXR15661_i: ATP:pantothenate 4'-phosphotransferase | H(+) + N-[(R)-4-phosphonatopantothenoyl]-L-cysteinate + ADP <=> ATP + N-[(R)-pantothenoyl]-L-cysteinate | intracellular | 2.7.1.33 | SS1G_02578 | -
MNXR4401_i: (R)-4'-Phosphopantothenate:L-cysteine ligase | H(+) + diphosphate(3-) + AMP + N-[(R)-4-phosphonatopantothenoyl]-L-cysteinate <=> ATP + (R)-4'-phosphopantothenate + L-cysteine zwitterion | intracellular | 6.3.2.5 | SS1G_09394 | -
MNXR4400_i: (R)-4'-Phosphopantothenate:L-cysteine ligase | (R)-4'-phosphopantothenate + L-cysteine zwitterion + CTP(3-) <=> H(+) + diphosphate(3-) + CMP + N-[(R)-4-phosphonatopantothenoyl]-L-cysteinate | intracellular | 6.3.2.5 | SS1G_09394 | -
MNXR4362_i: ATP:pantothenate 4'-phosphotransferase | H(+) + (R)-4'-phosphopantothenate + ADP <=> ATP + (R)-pantothenate | intracellular | 2.7.1.33 | SS1G_02578 | -

Genes: SS1G_06885, SS1G_10547, SS1G_12816, SS1G_08852, SS1G_08872, SS1G_03926, SS1G_06550, SS1G_14040, SS1G_00795, SS1G_05050, SS1G_11735, SS1G_08848, SS1G_02578, SS1G_10546, SS1G_09394, SS1G_07507, SS1G_13166, SS1G_02278, SS1G_03855, SS1G_02731